Transport, Inner Membrane in Lyngbya confervoides BDU141951
Subsystem of EMBL GEMs Lyngbya confervoides BDU141951, a genome-scale metabolic model of Lyngbya confervoides BDU141951. It holds 131 reactions and 96 genes.
The model file names no subsystems; reactions are grouped by the subsystem or pathway that their identifiers have in BiGG, VMH, KEGG or MetaCyc, so a group may be only a fragment of its pathway.

reaction | equation | compartment | EC | gene rule | PMID
12DGR120tipp: 1,2 diacylglycerol transport via flipping (periplasm to cytoplasm, n-C12:0) | 1,2-Diacyl-sn-glycerol (didodecanoyl, n-C12:0) [periplasm] -> 1,2-Diacyl-sn-glycerol (didodecanoyl, n-C12:0) [cytosol] | several | - | - | -
12DGR140tipp: 1,2 diacylglycerol transport via flipping (periplasm to cytoplasm, n-C14:0) | 1,2-Diacyl-sn-glycerol (ditetradecanoyl, n-C14:0) [periplasm] -> 1,2-Diacyl-sn-glycerol (ditetradecanoyl, n-C14:0) [cytosol] | several | - | - | -
12DGR141tipp: 1,2 diacylglycerol transport via flipping (periplasm to cytoplasm, n-C14:1) | 1,2-Diacyl-sn-glycerol (ditetradec-7-enoyl, n-C14:1) [periplasm] -> 1,2-Diacyl-sn-glycerol (ditetradec-7-enoyl, n-C14:1) [cytosol] | several | - | - | -
12DGR160tipp: 1,2 diacylglycerol transport via flipping (periplasm to cytoplasm, n-C16:0) | 1,2-Diacyl-sn-glycerol (dihexadecanoyl, n-C16:0) [periplasm] -> 1,2-Diacyl-sn-glycerol (dihexadecanoyl, n-C16:0) [cytosol] | several | - | - | -
12DGR161tipp: 1,2 diacylglycerol transport via flipping (periplasm to cytoplasm, n-C16:1) | 1,2-Diacyl-sn-glycerol (dihexadec-9-enoyl, n-C16:1) [periplasm] -> 1,2-Diacyl-sn-glycerol (dihexadec-9-enoyl, n-C16:1) [cytosol] | several | - | - | -
12DGR180tipp: 1,2 diacylglycerol transport via flipping (periplasm to cytoplasm, n-C18:0) | 1,2-Diacyl-sn-glycerol (dioctadecanoyl, n-C18:0) [periplasm] -> 1,2-Diacyl-sn-glycerol (dioctadecanoyl, n-C18:0) [cytosol] | several | - | - | -
12DGR181tipp: 1,2 diacylglycerol transport via flipping (periplasm to cytoplasm, n-C18:1) | 1,2-Diacyl-sn-glycerol (dioctadec-11-enoyl, n-C18:1) [periplasm] -> 1,2-Diacyl-sn-glycerol (dioctadec-11-enoyl, n-C18:1) [cytosol] | several | - | - | -
2AGPA120tipp: 2-Acyl-sn-glycero-3-phosphatidate (n-C12:0) transporter via facilitated diffusion (periplasm) | 2-dodecanoyl-sn-glycerol 3-phosphate [periplasm] -> 2-dodecanoyl-sn-glycerol 3-phosphate [cytosol] | several | - | - | -
2AGPA141tipp: 2-Acyl-sn-glycero-3-phosphatidate (n-C14:1) transporter via facilitated diffusion (periplasm) | 2-tetradec-7-enoyl-sn-glycerol 3-phosphate [periplasm] -> 2-tetradec-7-enoyl-sn-glycerol 3-phosphate [cytosol] | several | - | - | -
2AGPA160tipp: 2-Acyl-sn-glycero-3-phosphatidate (n-C16:0) transporter via facilitated diffusion (periplasm) | 2-hexadecanoyl-sn-glycerol 3-phosphate [periplasm] -> 2-hexadecanoyl-sn-glycerol 3-phosphate [cytosol] | several | - | - | -
2AGPA161tipp: 2-Acyl-sn-glycero-3-phosphatidate (n-C16:1) transporter via facilitated diffusion (periplasm) | 2-hexadec-9-enoyl-sn-glycerol 3-phosphate [periplasm] -> 2-hexadec-9-enoyl-sn-glycerol 3-phosphate [cytosol] | several | - | - | -
2AGPA180tipp: 2-Acyl-sn-glycero-3-phosphatidate (n-C18:0) transporter via facilitated diffusion (periplasm) | 2-octadecanoyl-sn-glycerol 3-phosphate [periplasm] -> 2-octadecanoyl-sn-glycerol 3-phosphate [cytosol] | several | - | - | -
2AGPA181tipp: 2-Acyl-sn-glycero-3-phosphatidate (n-C18:1) transporter via facilitated diffusion (periplasm) | 2-octadec-11-enoyl-sn-glycerol 3-phosphate [periplasm] -> 2-octadec-11-enoyl-sn-glycerol 3-phosphate [cytosol] | several | - | - | -
2AGPE120tipp: 2-Acyl-sn-glycero-3-phosphoethanolamine (n-C12:0) transporter via facilitated diffusion (periplasm) | 2-Acyl-sn-glycero-3-phosphoethanolamine (n-C12:0) [periplasm] -> 2-Acyl-sn-glycero-3-phosphoethanolamine (n-C12:0) [cytosol] | several | - | - | -
2AGPE140tipp: 2-Acyl-sn-glycero-3-phosphoethanolamine (n-C14:0) transporter via facilitated diffusion (periplasm) | 2-Acyl-sn-glycero-3-phosphoethanolamine (n-C14:0) [periplasm] -> 2-Acyl-sn-glycero-3-phosphoethanolamine (n-C14:0) [cytosol] | several | - | - | -
2AGPE141tipp: 2-Acyl-sn-glycero-3-phosphoethanolamine (n-C14:1) transporter via facilitated diffusion (periplasm) | 2-Acyl-sn-glycero-3-phosphoethanolamine (n-C14:1) [periplasm] -> 2-Acyl-sn-glycero-3-phosphoethanolamine (n-C14:1) [cytosol] | several | - | - | -
2AGPE160tipp: 2-Acyl-sn-glycero-3-phosphoethanolamine (n-C16:0) transporter via facilitated diffusion (periplasm) | 2-Acyl-sn-glycero-3-phosphoethanolamine (n-C16:0) [periplasm] -> 2-Acyl-sn-glycero-3-phosphoethanolamine (n-C16:0) [cytosol] | several | - | - | -
2AGPE161tipp: 2-Acyl-sn-glycero-3-phosphoethanolamine (n-C16:1) transporter via facilitated diffusion (periplasm) | 2-Acyl-sn-glycero-3-phosphoethanolamine (n-C16:1) [periplasm] -> 2-Acyl-sn-glycero-3-phosphoethanolamine (n-C16:1) [cytosol] | several | - | - | -
2AGPE180tipp: 2-Acyl-sn-glycero-3-phosphoethanolamine (n-C18:0) transporter via facilitated diffusion (periplasm) | 2-Acyl-sn-glycero-3-phosphoethanolamine (n-C18:0) [periplasm] -> 2-Acyl-sn-glycero-3-phosphoethanolamine (n-C18:0) [cytosol] | several | - | - | -
2AGPE181tipp: 2-Acyl-sn-glycero-3-phosphoethanolamine (n-C18:1) transporter via facilitated diffusion (periplasm) | 2-Acyl-sn-glycero-3-phosphoethanolamine (n-C18:1) [periplasm] -> 2-Acyl-sn-glycero-3-phosphoethanolamine (n-C18:1) [cytosol] | several | - | - | -
3MBt2pp: H+/Isovalerate symport (periplasm) | H+ [periplasm] + 3-Methylbutanoic acid [periplasm] -> H+ [cytosol] + 3-Methylbutanoic acid [cytosol] | several | - | WP_039722544.1 | -
3MBt4pp: Na+/Isovalerate symport (periplasm) | Sodium [periplasm] + 3-Methylbutanoic acid [periplasm] -> Sodium [cytosol] + 3-Methylbutanoic acid [cytosol] | several | - | WP_039722544.1 | -
4HOXPACt2pp: 4 hydroxyphenylacetate transport in via proton symport periplasm | H+ [periplasm] + 4-Hydroxyphenylacetate [periplasm] -> H+ [cytosol] + 4-Hydroxyphenylacetate [cytosol] | several | - | WP_039726259.1 | -
ACt2rpp: Acetate reversible transport via proton symport (periplasm) | Acetate [periplasm] + H+ [periplasm] <-> Acetate [cytosol] + H+ [cytosol] | several | - | WP_039722544.1 | -
ACt4pp: Na+/Acetate symport (periplasm) | Acetate [periplasm] + Sodium [periplasm] <-> Acetate [cytosol] + Sodium [cytosol] | several | - | WP_039722544.1 | -
ADEt2rpp: Adenine transport via proton symport (reversible) (periplasm) | Adenine [periplasm] + H+ [periplasm] <-> Adenine [cytosol] + H+ [cytosol] | several | - | WP_052288701.1 | -
ALAALAabcpp: D-alanyl-D-alanine (DalaDala) transport via ABC system (periplasm) | ATP [cytosol] + H2O [cytosol] + D-Alanyl-D-alanine [periplasm] -> ADP [cytosol] + D-Alanyl-D-alanine [cytosol] + H+ [cytosol] + Phosphate [cytosol] | several | - | (WP_039723789.1 and WP_039725326.1 and WP_039725887.1 and WP_039728239.1 and WP_044151077.1) or (WP_039723789.1 and WP_039725887.1 and WP_039728239.1 and WP_044151077.1 and WP_052287988.1) | -
ASPabcpp: L-aspartate transport via ABC system (periplasm) | ATP [cytosol] + H2O [cytosol] + L-Aspartate [periplasm] -> ADP [cytosol] + L-Aspartate [cytosol] + H+ [cytosol] + Phosphate [cytosol] | several | 3.6.3.21 | WP_039724879.1 and WP_039728974.1 and WP_044151408.1 and WP_084607266.1 | -
ASPt2pp: L-aspartate transport in via proton symport (periplasm) | L-Aspartate [periplasm] + H+ [periplasm] -> L-Aspartate [cytosol] + H+ [cytosol] | several | - | WP_044151022.1 | -
BCT1_syn: Bicarbonate transport via ABC system (periplasm) | ATP [cytosol] + H2O [cytosol] + Bicarbonate [periplasm] -> ADP [cytosol] + H+ [cytosol] + Bicarbonate [cytosol] + Phosphate [cytosol] | several | - | WP_039725297.1 and WP_039725298.1 and WP_084607176.1 | -
BUTt2rpp: Butyrate transport via proton symport, reversible (periplasm) | Butyrate (n-C4:0) [periplasm] + H+ [periplasm] <-> Butyrate (n-C4:0) [cytosol] + H+ [cytosol] | several | - | WP_039722544.1 | -
BUTt4pp: Butyrate transport via sodium symport (periplasm) | Butyrate (n-C4:0) [periplasm] + Sodium [periplasm] -> Butyrate (n-C4:0) [cytosol] + Sodium [cytosol] | several | - | WP_039722544.1 | -
CA2abcpp: Calcium transport via ABC system (periplasm) | ATP [cytosol] + H2O [cytosol] + Calcium [periplasm] -> ADP [cytosol] + Calcium [cytosol] + H+ [cytosol] + Phosphate [cytosol] | several | 3.6.3.8 | WP_039727810.1 | -
CGLYabcpp: L-Cysteinylglycine (Cys-Gly) transport via ABC system (periplasm) | ATP [cytosol] + H2O [cytosol] + Cys-Gly [periplasm] -> ADP [cytosol] + Cys-Gly [cytosol] + H+ [cytosol] + Phosphate [cytosol] | several | - | (WP_039723789.1 and WP_039725326.1 and WP_039725887.1 and WP_039728239.1 and WP_044151077.1) or (WP_039723789.1 and WP_039725887.1 and WP_039728239.1 and WP_044151077.1 and WP_052287988.1) | -
CHLt2pp: Choline transport via proton symport (periplasm) | Choline [periplasm] + H+ [periplasm] -> Choline [cytosol] + H+ [cytosol] | several | - | WP_039728473.1 | -
CO2tpp: CO2 transporter via diffusion (periplasm) | CO2 [periplasm] <-> CO2 [cytosol] | several | - | none (spontaneous) | -
CRNabcpp: L-carnitine transport via ABC system (periplasm) | ATP [cytosol] + H2O [cytosol] + L-Carnitine [periplasm] -> ADP [cytosol] + L-Carnitine [cytosol] + H+ [cytosol] + Phosphate [cytosol] | several | - | WP_039726223.1 and WP_039729643.1 and WP_084607018.1 | -
CRNt2rpp: L-carnitine outward transport (H+ antiport) | L-Carnitine [periplasm] + H+ [periplasm] <-> L-Carnitine [cytosol] + H+ [cytosol] | several | - | - | -
CRNDabcpp: D-carnitine transport via ABC system (periplasm) | ATP [cytosol] + H2O [cytosol] + D-Carnitine [periplasm] -> ADP [cytosol] + D-Carnitine [cytosol] + H+ [cytosol] + Phosphate [cytosol] | several | - | WP_039726223.1 and WP_039729643.1 and WP_084607018.1 | -
CRNDt2rpp: D-carnitine outward transport (H+ antiport) | D-Carnitine [periplasm] + H+ [periplasm] <-> D-Carnitine [cytosol] + H+ [cytosol] | several | - | - | -
CSNt2pp: Cytosine transport in via proton symport (periplasm) | Cytosine [periplasm] + H+ [periplasm] -> Cytosine [cytosol] + H+ [cytosol] | several | - | WP_044150856.1 | -
CTBTabcpp: Crotonobetaine transport via ABC system (periplasm) | ATP [cytosol] + H2O [cytosol] + Crotonobetaine [periplasm] -> ADP [cytosol] + Crotonobetaine [cytosol] + H+ [cytosol] + Phosphate [cytosol] | several | - | WP_039726223.1 and WP_039729643.1 and WP_084607018.1 | -
CTBTt2rpp: Cronobetaine outward transport (H+ antiport) | Crotonobetaine [periplasm] + H+ [periplasm] <-> Crotonobetaine [cytosol] + H+ [cytosol] | several | - | - | -
CUabcpp: Copper transport via ABC system (periplasm) | ATP [cytosol] + H2O [cytosol] + Cu2+ [periplasm] -> ADP [cytosol] + Cu2+ [cytosol] + H+ [cytosol] + Phosphate [cytosol] | several | 3.6.3.4 | WP_044151585.1 | -
DARBt3ipp: D-arabinose transport via proton antiport (periplasm) | H+ [periplasm] + D Arabinose [cytosol] -> H+ [cytosol] + D Arabinose [periplasm] | several | - | WP_052287833.1 | -
ETOHtrpp: Ethanol reversible transport via diffusion (periplasm) | Ethanol [periplasm] <-> Ethanol [cytosol] | several | - | none (spontaneous) | -
FACOAL40It2pp: Fatty-acid--CoA ligase (isobutanoate transport via vectoral Co-A coupling) | ATP [cytosol] + CoA [cytosol] + H+ [periplasm] + Isobutyrate [periplasm] -> AMP [cytosol] + H+ [cytosol] + Diphosphate [cytosol] + Isobutyryl-CoA [cytosol] | several | - | - | -
FE2Gabcpp: Iron (II) transport via ABC system (GTP) (periplasm) | GTP [cytosol] + H2O [cytosol] + Fe2+ [periplasm] -> Fe2+ [cytosol] + GDP [cytosol] + H+ [cytosol] + Phosphate [cytosol] | several | - | WP_039724356.1 | -
FE3Gabcpp: Iron (III) transport via ABC system (GTP) (periplasm) | GTP [cytosol] + H2O [cytosol] + Fe3+ [periplasm] -> Fe3+ [cytosol] + GDP [cytosol] + H+ [cytosol] + Phosphate [cytosol] | several | - | WP_039724356.1 | -
FEENTER2tpp: Enterochelin transport2 via ABC system periplasm | ATP [cytosol] + Enterochelin [cytosol] + H2O [cytosol] -> ADP [cytosol] + H+ [cytosol] + Phosphate [cytosol] + Enterochelin [periplasm] | several | - | WP_044150260.1 | -
GLCNt2rpp: D-gluconate transport via proton symport, reversible (periplasm) | D-Gluconate [periplasm] + H+ [periplasm] <-> D-Gluconate [cytosol] + H+ [cytosol] | several | - | - | -
GLCt2pp: D-glucose transport in via proton symport (periplasm) | D-Glucose [periplasm] + H+ [periplasm] -> D-Glucose [cytosol] + H+ [cytosol] | several | - | WP_072041395.1 | -
GLNabcpp: L-glutamine transport via ABC system (periplasm) | ATP [cytosol] + H2O [cytosol] + L-Glutamine [periplasm] -> ADP [cytosol] + L-Glutamine [cytosol] + H+ [cytosol] + Phosphate [cytosol] | several | 3.6.3.21 | (WP_044150305.1 and WP_044150329.1) or (WP_039724128.1 and WP_039725196.1 and WP_039727878.1) or (WP_039725196.1 and WP_039727878.1 and WP_039727889.1) | -
GLUabcpp: L-glutamate transport via ABC system (periplasm) | ATP [cytosol] + H2O [cytosol] + L-Glutamate [periplasm] -> ADP [cytosol] + L-Glutamate [cytosol] + H+ [cytosol] + Phosphate [cytosol] | several | 3.6.3.21 | WP_039724879.1 and WP_039728974.1 and WP_044151408.1 and WP_084607266.1 | -
GLUt2rpp: L-glutamate transport via proton symport, reversible (periplasm) | L-Glutamate [periplasm] + H+ [periplasm] <-> L-Glutamate [cytosol] + H+ [cytosol] | several | - | WP_044151022.1 or (WP_039725449.1 and WP_039725450.1 and WP_084606998.1) | -
GLYC3Pt6pp: Glycerol-3-phosphate : phosphate antiporter (periplasm) | Phosphate [cytosol] + Glycerol 3-phosphate [periplasm] -> Glycerol 3-phosphate [cytosol] + Phosphate [periplasm] | several | - | - | -
GLYCLTt2rpp: Glycolate transport via proton symport, reversible (periplasm) | Glycolate [periplasm] + H+ [periplasm] <-> Glycolate [cytosol] + H+ [cytosol] | several | - | WP_063776108.1 | -
GUAt2pp: Guanine transport in via proton symport (periplasm) | Guanine [periplasm] + H+ [periplasm] -> Guanine [cytosol] + H+ [cytosol] | several | - | WP_052288701.1 | -
H2CO3_NAt_syn: Bicarbonate transport (Na/HCO3 cotransport periplasme) | Sodium [periplasm] + Bicarbonate [periplasm] -> Bicarbonate [cytosol] + Sodium [cytosol] | several | - | WP_039726519.1 or WP_039728689.1 | -
H2Otpp: H2O transport via diffusion (periplasm) | H2O [periplasm] <-> H2O [cytosol] | several | - | WP_039723530.1 (can also be spontaneous) | -
H2tpp: Hydrogen transport diffusion (periplasm) | H2 [periplasm] <-> H2 [cytosol] | several | - | none (spontaneous) | -
HEXt2rpp: Hexanoate transport via proton symport, reversible (periplasm) | H+ [periplasm] + Hexanoate (n-C6:0) [periplasm] <-> H+ [cytosol] + Hexanoate (n-C6:0) [cytosol] | several | - | - | -
HISabcpp: L-histidine transport via ABC system (periplasm) | ATP [cytosol] + H2O [cytosol] + L-Histidine [periplasm] -> ADP [cytosol] + H+ [cytosol] + L-Histidine [cytosol] + Phosphate [cytosol] | several | 3.6.3.21 | (WP_044150305.1 and WP_044150329.1) or (WP_039724879.1 and WP_039728974.1 and WP_044151408.1 and WP_084607266.1) | -
ILEabcpp: L-isoleucine transport via ABC system (periplasm) | ATP [cytosol] + H2O [cytosol] + L-Isoleucine [periplasm] -> ADP [cytosol] + H+ [cytosol] + L-Isoleucine [cytosol] + Phosphate [cytosol] | several | - | WP_039724879.1 and WP_039728974.1 and WP_044151408.1 and WP_084607266.1 | -
K2L4Aabcpp: KDO(2)-lipid IV A transport via ABC system (periplasm) | ATP [cytosol] + H2O [cytosol] + KDO(2)-lipid IV(A) [cytosol] -> ADP [cytosol] + H+ [cytosol] + Phosphate [cytosol] + KDO(2)-lipid IV(A) [periplasm] | several | - | WP_039727465.1 or WP_044151413.1 or WP_044151592.1 | -
LEUabcpp: L-leucine transport via ABC system (periplasm) | ATP [cytosol] + H2O [cytosol] + L-Leucine [periplasm] -> ADP [cytosol] + H+ [cytosol] + L-Leucine [cytosol] + Phosphate [cytosol] | several | - | WP_039724879.1 and WP_039728974.1 and WP_044151408.1 and WP_084607266.1 | -
MELIBt2pp: Melibiose transport in via symport (periplasm) | H+ [periplasm] + Melibiose [periplasm] -> H+ [cytosol] + Melibiose [cytosol] | several | - | WP_039727717.1 | -
MEOHtrpp: Methanol reversible transport via diffusion (periplasm) | Methanol [periplasm] <-> Methanol [cytosol] | several | - | none (spontaneous) | -
METabcpp: L-methionine transport via ABC system (periplasm) | ATP [cytosol] + H2O [cytosol] + L-Methionine [periplasm] -> ADP [cytosol] + H+ [cytosol] + L-Methionine [cytosol] + Phosphate [cytosol] | several | - | WP_039724879.1 and WP_039728974.1 and WP_044151408.1 and WP_084607266.1 | -
MNt2pp: Manganese (Mn+2) transport in via proton symport (periplasm) | H+ [periplasm] + Mn2+ [periplasm] -> H+ [cytosol] + Mn2+ [cytosol] | several | - | WP_039727123.1 and WP_039727125.1 and WP_039727126.1 | -
OXFOt4pp: Oxalate:Formate antiporter (periplasm) | Formate [cytosol] + Oxalate [periplasm] <-> Oxalate [cytosol] + Formate [periplasm] | several | - | WP_039726758.1 | -
PA120abcpp: Phosphatidate transport via ABC system (n-C12:0, periplasm) | ATP [cytosol] + H2O [cytosol] + 1,2-didodecanoyl-sn-glycerol 3-phosphate [cytosol] -> ADP [cytosol] + H+ [cytosol] + Phosphate [cytosol] + 1,2-didodecanoyl-sn-glycerol 3-phosphate [periplasm] | several | - | WP_039727465.1 or WP_044151413.1 or WP_044151592.1 | -
PA140abcpp: Phosphatidate transport via ABC system (n-C14:0, periplasm) | ATP [cytosol] + H2O [cytosol] + 1,2-ditetradecanoyl-sn-glycerol 3-phosphate [cytosol] -> ADP [cytosol] + H+ [cytosol] + Phosphate [cytosol] + 1,2-ditetradecanoyl-sn-glycerol 3-phosphate [periplasm] | several | - | WP_039727465.1 or WP_044151413.1 or WP_044151592.1 | -
PA141abcpp: Phosphatidate transport via ABC system (n-C14:1, periplasm) | ATP [cytosol] + H2O [cytosol] + 1,2-ditetradec-7-enoyl-sn-glycerol 3-phosphate [cytosol] -> ADP [cytosol] + H+ [cytosol] + Phosphate [cytosol] + 1,2-ditetradec-7-enoyl-sn-glycerol 3-phosphate [periplasm] | several | - | WP_039727465.1 or WP_044151413.1 or WP_044151592.1 | -
PA160abcpp: Phosphatidate transport via ABC system (n-C16:0, periplasm) | ATP [cytosol] + H2O [cytosol] + 1,2-dihexadecanoyl-sn-glycerol 3-phosphate [cytosol] -> ADP [cytosol] + H+ [cytosol] + Phosphate [cytosol] + 1,2-dihexadecanoyl-sn-glycerol 3-phosphate [periplasm] | several | - | WP_039727465.1 or WP_044151413.1 or WP_044151592.1 | -
PA161abcpp: Phosphatidate transport via ABC system (n-C16:1, periplasm) | ATP [cytosol] + H2O [cytosol] + 1,2-dihexadec-9-enoyl-sn-glycerol 3-phosphate [cytosol] -> ADP [cytosol] + H+ [cytosol] + Phosphate [cytosol] + 1,2-dihexadec-9-enoyl-sn-glycerol 3-phosphate [periplasm] | several | - | WP_039727465.1 or WP_044151413.1 or WP_044151592.1 | -
PA180abcpp: Phosphatidate transport via ABC system (n-C18:0, periplasm) | ATP [cytosol] + H2O [cytosol] + 1,2-dioctadecanoyl-sn-glycerol 3-phosphate [cytosol] -> ADP [cytosol] + H+ [cytosol] + Phosphate [cytosol] + 1,2-dioctadecanoyl-sn-glycerol 3-phosphate [periplasm] | several | - | WP_039727465.1 or WP_044151413.1 or WP_044151592.1 | -
PA181abcpp: Phosphatidate transport via ABC system (n-C18:1, periplasm) | ATP [cytosol] + H2O [cytosol] + 1,2-dioctadec-11-enoyl-sn-glycerol 3-phosphate [cytosol] -> ADP [cytosol] + H+ [cytosol] + Phosphate [cytosol] + 1,2-dioctadec-11-enoyl-sn-glycerol 3-phosphate [periplasm] | several | - | WP_039727465.1 or WP_044151413.1 or WP_044151592.1 | -
PACt3: Phenylacetic acid transport via sodium symport MSF | Sodium [periplasm] + Phenylacetic acid [periplasm] <-> Sodium [cytosol] + Phenylacetic acid [cytosol] | several | - | - | -
PE120abcpp: Phosphatidylethanolamine transport via ABC system (n-C12:0, periplasm) | ATP [cytosol] + H2O [cytosol] + Phosphatidylethanolamine (didodecanoyl, n-C12:0) [cytosol] -> ADP [cytosol] + H+ [cytosol] + Phosphate [cytosol] + Phosphatidylethanolamine (didodecanoyl, n-C12:0) [periplasm] | several | - | WP_039727465.1 or WP_044151413.1 or WP_044151592.1 | -
PE140abcpp: Phosphatidylethanolamine transport via ABC system (n-C14:0, periplasm) | ATP [cytosol] + H2O [cytosol] + Phosphatidylethanolamine (ditetradecanoyl, n-C14:0) [cytosol] -> ADP [cytosol] + H+ [cytosol] + Phosphate [cytosol] + Phosphatidylethanolamine (ditetradecanoyl, n-C14:0) [periplasm] | several | - | WP_039727465.1 or WP_044151413.1 or WP_044151592.1 | -
PE141abcpp: Phosphatidylethanolamine transport via ABC system (n-C14:1, periplasm) | ATP [cytosol] + H2O [cytosol] + Phosphatidylethanolamine (ditetradec-7-enoyl, n-C14:1) [cytosol] -> ADP [cytosol] + H+ [cytosol] + Phosphate [cytosol] + Phosphatidylethanolamine (ditetradec-7-enoyl, n-C14:1) [periplasm] | several | - | WP_039727465.1 or WP_044151413.1 or WP_044151592.1 | -
PE160abcpp: Phosphatidylethanolamine transport via ABC system (n-C16:0, periplasm) | ATP [cytosol] + H2O [cytosol] + Phosphatidylethanolamine (dihexadecanoyl, n-C16:0) [cytosol] -> ADP [cytosol] + H+ [cytosol] + Phosphate [cytosol] + Phosphatidylethanolamine (dihexadecanoyl, n-C16:0) [periplasm] | several | - | WP_039727465.1 or WP_044151413.1 or WP_044151592.1 | -
PE161abcpp: Phosphatidylethanolamine transport via ABC system (n-C16:1, periplasm) | ATP [cytosol] + H2O [cytosol] + Phosphatidylethanolamine (dihexadec-9enoyl, n-C16:1) [cytosol] -> ADP [cytosol] + H+ [cytosol] + Phosphate [cytosol] + Phosphatidylethanolamine (dihexadec-9enoyl, n-C16:1) [periplasm] | several | - | WP_039727465.1 or WP_044151413.1 or WP_044151592.1 | -
PE180abcpp: Phosphatidylethanolamine transport via ABC system (n-C18:0, periplasm) | ATP [cytosol] + H2O [cytosol] + Phosphatidylethanolamine (dioctadecanoyl, n-C18:0) [cytosol] -> ADP [cytosol] + H+ [cytosol] + Phosphate [cytosol] + Phosphatidylethanolamine (dioctadecanoyl, n-C18:0) [periplasm] | several | - | WP_039727465.1 or WP_044151413.1 or WP_044151592.1 | -
PE181abcpp: Phosphatidylethanolamine transport via ABC system (n-C18:1, periplasm) | ATP [cytosol] + H2O [cytosol] + Phosphatidylethanolamine (dioctadec-11-enoyl, n-C18:1) [cytosol] -> ADP [cytosol] + H+ [cytosol] + Phosphate [cytosol] + Phosphatidylethanolamine (dioctadec-11-enoyl, n-C18:1) [periplasm] | several | - | WP_039727465.1 or WP_044151413.1 or WP_044151592.1 | -
PG120abcpp: Phosphatidylglycerol transport via ABC system (n-C12:0, periplasm) | ATP [cytosol] + H2O [cytosol] + Phosphatidylglycerol (didodecanoyl, n-C12:0) [cytosol] -> ADP [cytosol] + H+ [cytosol] + Phosphate [cytosol] + Phosphatidylglycerol (didodecanoyl, n-C12:0) [periplasm] | several | - | WP_039727465.1 or WP_044151413.1 or WP_044151592.1 | -
PG140abcpp: Phosphatidylglycerol transport via ABC system (n-C14:0, periplasm) | ATP [cytosol] + H2O [cytosol] + Phosphatidylglycerol (ditetradecanoyl, n-C14:0) [cytosol] -> ADP [cytosol] + H+ [cytosol] + Phosphate [cytosol] + Phosphatidylglycerol (ditetradecanoyl, n-C14:0) [periplasm] | several | - | WP_039727465.1 or WP_044151413.1 or WP_044151592.1 | -
PG141abcpp: Phosphatidylglycerol transport via ABC system (n-C14:1, periplasm) | ATP [cytosol] + H2O [cytosol] + Phosphatidylglycerol (ditetradec-7-enoyl, n-C14:1) [cytosol] -> ADP [cytosol] + H+ [cytosol] + Phosphate [cytosol] + Phosphatidylglycerol (ditetradec-7-enoyl, n-C14:1) [periplasm] | several | - | WP_039727465.1 or WP_044151413.1 or WP_044151592.1 | -
PG160abcpp: Phosphatidylglycerol transport via ABC system (n-C16:0, periplasm) | ATP [cytosol] + H2O [cytosol] + Phosphatidylglycerol (dihexadecanoyl, n-C16:0) [cytosol] -> ADP [cytosol] + H+ [cytosol] + Phosphate [cytosol] + Phosphatidylglycerol (dihexadecanoyl, n-C16:0) [periplasm] | several | - | WP_039727465.1 or WP_044151413.1 or WP_044151592.1 | -
PG161abcpp: Phosphatidylglycerol transport via ABC system (n-C16:1, periplasm) | ATP [cytosol] + H2O [cytosol] + Phosphatidylglycerol (dihexadec-9-enoyl, n-C16:1) [cytosol] -> ADP [cytosol] + H+ [cytosol] + Phosphate [cytosol] + Phosphatidylglycerol (dihexadec-9-enoyl, n-C16:1) [periplasm] | several | - | WP_039727465.1 or WP_044151413.1 or WP_044151592.1 | -
PG180abcpp: Phosphatidylglycerol transport via ABC system (n-C18:0, periplasm) | ATP [cytosol] + H2O [cytosol] + Phosphatidylglycerol (dioctadecanoyl, n-C18:0) [cytosol] -> ADP [cytosol] + H+ [cytosol] + Phosphate [cytosol] + Phosphatidylglycerol (dioctadecanoyl, n-C18:0) [periplasm] | several | - | WP_039727465.1 or WP_044151413.1 or WP_044151592.1 | -
PG181abcpp: Phosphatidylglycerol transport via ABC system (n-C18:1, periplasm) | ATP [cytosol] + H2O [cytosol] + Phosphatidylglycerol (dioctadec-11-enoyl, n-C18:1) [cytosol] -> ADP [cytosol] + H+ [cytosol] + Phosphate [cytosol] + Phosphatidylglycerol (dioctadec-11-enoyl, n-C18:1) [periplasm] | several | - | WP_039727465.1 or WP_044151413.1 or WP_044151592.1 | -
PGP120abcpp: Phosphatidylglycerophosphate transport via ABC system (n-C12:0, periplasm) | ATP [cytosol] + H2O [cytosol] + Phosphatidylglycerophosphate (didodecanoyl, n-C12:0) [cytosol] -> ADP [cytosol] + H+ [cytosol] + Phosphate [cytosol] + Phosphatidylglycerophosphate (didodecanoyl, n-C12:0) [periplasm] | several | - | WP_039727465.1 or WP_044151413.1 or WP_044151592.1 | -
PGP140abcpp: Phosphatidylglycerophosphate transport via ABC system (n-C14:0, periplasm) | ATP [cytosol] + H2O [cytosol] + Phosphatidylglycerophosphate (ditetradecanoyl, n-C14:0) [cytosol] -> ADP [cytosol] + H+ [cytosol] + Phosphate [cytosol] + Phosphatidylglycerophosphate (ditetradecanoyl, n-C14:0) [periplasm] | several | - | WP_039727465.1 or WP_044151413.1 or WP_044151592.1 | -
PGP160abcpp: Phosphatidylglycerophosphate transport via ABC system (n-C16:0, periplasm) | ATP [cytosol] + H2O [cytosol] + Phosphatidylglycerophosphate (dihexadecanoyl, n-C16:0) [cytosol] -> ADP [cytosol] + H+ [cytosol] + Phosphate [cytosol] + Phosphatidylglycerophosphate (dihexadecanoyl, n-C16:0) [periplasm] | several | - | WP_039727465.1 or WP_044151413.1 or WP_044151592.1 | -
PGP161abcpp: Phosphatidylglycerophosphate transport via ABC system (n-C16:1, periplasm) | ATP [cytosol] + H2O [cytosol] + Phosphatidylglycerophosphate (dihexadec-9-enoyl, n-C16:1) [cytosol] -> ADP [cytosol] + H+ [cytosol] + Phosphate [cytosol] + Phosphatidylglycerophosphate (dihexadec-9-enoyl, n-C16:1) [periplasm] | several | - | WP_039727465.1 or WP_044151413.1 or WP_044151592.1 | -
PGP180abcpp: Phosphatidylglycerophosphate transport via ABC system (n-C18:0, periplasm) | ATP [cytosol] + H2O [cytosol] + Phosphatidylglycerophosphate (dioctadecanoyl, n-C18:0) [cytosol] -> ADP [cytosol] + H+ [cytosol] + Phosphate [cytosol] + Phosphatidylglycerophosphate (dioctadecanoyl, n-C18:0) [periplasm] | several | - | WP_039727465.1 or WP_044151413.1 or WP_044151592.1 | -
PGP181abcpp: Phosphatidylglycerophosphate transport via ABC system (n-C18:1, periplasm) | ATP [cytosol] + H2O [cytosol] + Phosphatidylglycerophosphate (dioctadec-11-enoyl, n-C18:1) [cytosol] -> ADP [cytosol] + H+ [cytosol] + Phosphate [cytosol] + Phosphatidylglycerophosphate (dioctadec-11-enoyl, n-C18:1) [periplasm] | several | - | WP_039727465.1 or WP_044151413.1 or WP_044151592.1 | -
PPAt2pp: H+/Propionate symporter (periplasm) | H+ [periplasm] + Propionate (n-C3:0) [periplasm] -> H+ [cytosol] + Propionate (n-C3:0) [cytosol] | several | - | WP_039722544.1 | -
PPAt4pp: Na+/Propionate symporter (periplasm) | Sodium [periplasm] + Propionate (n-C3:0) [periplasm] -> Sodium [cytosol] + Propionate (n-C3:0) [cytosol] | several | - | WP_039722544.1 or WP_039727338.1 | -
PROabcpp: L-proline transport via ABC system (periplasm) | ATP [cytosol] + H2O [cytosol] + L-Proline [periplasm] -> ADP [cytosol] + H+ [cytosol] + Phosphate [cytosol] + L-Proline [cytosol] | several | - | (WP_039726223.1 and WP_039729643.1 and WP_084607018.1) or (WP_039724879.1 and WP_039728974.1 and WP_044151408.1 and WP_084607266.1) | -
PROt2rpp: L-proline reversible transport via proton symport (periplasm) | H+ [periplasm] + L-Proline [periplasm] <-> H+ [cytosol] + L-Proline [cytosol] | several | - | - | -
PROGLYabcpp: L-Prolinylglycine (Pro-Gly) transport via ABC system (periplasm) | ATP [cytosol] + H2O [cytosol] + L-Prolinylglycine [periplasm] -> ADP [cytosol] + H+ [cytosol] + Phosphate [cytosol] + L-Prolinylglycine [cytosol] | several | - | (WP_039723789.1 and WP_039725326.1 and WP_039725887.1 and WP_039728239.1 and WP_044151077.1) or (WP_039723789.1 and WP_039725887.1 and WP_039728239.1 and WP_044151077.1 and WP_052287988.1) | -
PROt4pp: Na+/Proline-L symporter (periplasm) | Sodium [periplasm] + L-Proline [periplasm] -> Sodium [cytosol] + L-Proline [cytosol] | several | - | WP_039727338.1 | -
PTRCabcpp: Putrescine transport via ABC system (periplasm) | ATP [cytosol] + H2O [cytosol] + Putrescine [periplasm] -> ADP [cytosol] + H+ [cytosol] + Phosphate [cytosol] + Putrescine [cytosol] | several | 3.6.3.31 | WP_084607249.1 or (WP_039722649.1 and WP_039722650.1 and WP_039723102.1 and WP_039724224.1) or (WP_039722649.1 and WP_039722650.1 and WP_039723102.1 and WP_072041241.1) or (WP_039722817.1 and WP_039723409.1 and WP_039723411.1 and WP_044147037.1) or (WP_039723409.1 and WP_039723411.1 and WP_039723412.1 and WP_044147037.1) or (WP_039723409.1 and WP_039723411.1 and WP_039724796.1 and WP_044147037.1) or (WP_039723762.1 and WP_039728020.1 and WP_052287979.1 and WP_052288045.1) or (WP_039728017.1 and WP_039728019.1 and WP_039728020.1 and WP_044151317.1) | -
PTRCORNt7pp: Putrescine/ornithine antiporter (periplasm) | Ornithine [cytosol] + Putrescine [periplasm] <-> Putrescine [cytosol] + Ornithine [periplasm] | several | - | - | -
ARGORNt7pp: Arginine/ornithine antiporter (periplasm) | Ornithine [cytosol] + L-Arginine [periplasm] <-> L-Arginine [cytosol] + Ornithine [periplasm] | several | - | WP_044151293.1 | -
ARGt3pp: L-arginine transport out via proton antiport (cytoplasm to periplasm) | L-Arginine [cytosol] + H+ [periplasm] -> H+ [cytosol] + L-Arginine [periplasm] | several | - | WP_039723220.1 | -
ARGabcpp: L-arginine transport via ABC system (periplasm) | ATP [cytosol] + H2O [cytosol] + L-Arginine [periplasm] -> ADP [cytosol] + L-Arginine [cytosol] + H+ [cytosol] + Phosphate [cytosol] | several | 3.6.3.21 | (WP_044150305.1 and WP_044150329.1) or (WP_039724879.1 and WP_039728974.1 and WP_044151408.1 and WP_084607266.1) | -
PYRt2rpp: Pyruvate reversible transport via proton symport (periplasm) | H+ [periplasm] + Pyruvate [periplasm] <-> H+ [cytosol] + Pyruvate [cytosol] | several | - | WP_039722544.1 | -
PYRt4pp: Pyruvate transport via sodium symport | Sodium [periplasm] + Pyruvate [periplasm] -> Sodium [cytosol] + Pyruvate [cytosol] | several | - | WP_039722544.1 | -
RIBabcpp: D-ribose transport via ABC system (periplasm) | ATP [cytosol] + H2O [cytosol] + D-Ribose [periplasm] -> ADP [cytosol] + H+ [cytosol] + Phosphate [cytosol] + D-Ribose [cytosol] | several | 3.6.3.17 | WP_063776150.1 | -
SALCHS4abcpp: Salmochelin S4 transport via ABC system periplasm | ATP [cytosol] + H2O [cytosol] + Salmochelin-S4 [cytosol] -> ADP [cytosol] + H+ [cytosol] + Phosphate [cytosol] + Salmochelin-S4 [periplasm] | several | - | WP_044150260.1 | -
SPMDabcpp: Spermidine transport via ABC system (periplasm) | ATP [cytosol] + H2O [cytosol] + Spermidine [periplasm] -> ADP [cytosol] + H+ [cytosol] + Phosphate [cytosol] + Spermidine [cytosol] | several | 3.6.3.31 | (WP_039722817.1 and WP_039723409.1 and WP_039723411.1 and WP_044147037.1) or (WP_039723409.1 and WP_039723411.1 and WP_039723412.1 and WP_044147037.1) or (WP_039723409.1 and WP_039723411.1 and WP_039724796.1 and WP_044147037.1) or (WP_039723762.1 and WP_039728020.1 and WP_052287979.1 and WP_052288045.1) or (WP_039728017.1 and WP_039728019.1 and WP_039728020.1 and WP_044151317.1) | -
UHBZ1t_pp: UHBZ1t LPAREN pp RPAREN | H+ [periplasm] + 4-Hydroxybenzoate [periplasm] <-> 4-Hydroxybenzoate [cytosol] + H+ [cytosol] | several | - | - | -
VALabcpp: L-valine transport via ABC system (periplasm) | ATP [cytosol] + H2O [cytosol] + L-Valine [periplasm] -> ADP [cytosol] + H+ [cytosol] + Phosphate [cytosol] + L-Valine [cytosol] | several | - | WP_039724879.1 and WP_039728974.1 and WP_044151408.1 and WP_084607266.1 | -
XANt2pp: Xanthine transport in via proton symport (periplasm) | H+ [periplasm] + Xanthine [periplasm] -> H+ [cytosol] + Xanthine [cytosol] | several | - | WP_052288701.1 | -
XANtpp: Xanthine reversible transport (periplasm) | Xanthine [periplasm] <-> Xanthine [cytosol] | several | - | - | -
CRO4abcpp: Chromate transport via ABC system (periplasm) | ATP [cytosol] + H2O [cytosol] + Chromate [periplasm] -> ADP [cytosol] + H+ [cytosol] + Phosphate [cytosol] + Chromate [cytosol] | several | - | - | -
CRO4t3pp: Chromate transport out via proton antiport (cytoplasm to periplasm) | H+ [periplasm] + Chromate [cytosol] -> H+ [cytosol] + Chromate [periplasm] | several | - | WP_084607055.1 | -
CYSabcpp: L-cysteine uptake via ABC system (periplasm) | ATP [cytosol] + H2O [cytosol] + L-Cysteine [periplasm] -> ADP [cytosol] + L-Cysteine [cytosol] + H+ [cytosol] + Phosphate [cytosol] | several | 3.6.3.21 | WP_039727876.1 and WP_039730093.1 and WP_044151249.1 | -
CYStpp: L-cysteine export via facilitated transport | L-Cysteine [cytosol] -> L-Cysteine [periplasm] | several | - | WP_039723704.1 or WP_039724574.1 | -
GTHRDabc2pp: Glutathione export via ABC system (cytoplasm to periplasm) | ATP [cytosol] + Reduced glutathione [cytosol] + H2O [cytosol] -> ADP [cytosol] + H+ [cytosol] + Phosphate [cytosol] + Reduced glutathione [periplasm] | several | - | WP_039726678.1 | -
GTHRDabcpp: Reduced glutathione via ABC system (periplasm) | ATP [cytosol] + H2O [cytosol] + Reduced glutathione [periplasm] -> ADP [cytosol] + Reduced glutathione [cytosol] + H+ [cytosol] + Phosphate [cytosol] | several | - | (WP_039723790.1 and WP_039728241.1 and WP_039729481.1 and WP_072041350.1) or (WP_039723790.1 and WP_039728241.1 and WP_052287864.1 and WP_072041350.1) or (WP_039728239.1 and WP_039728241.1 and WP_039729481.1 and WP_072041350.1) | -
INDOLEt2pp: Indole transport via proton symport, irreversible (periplasm) | H+ [cytosol] + Indole [cytosol] -> H+ [periplasm] + Indole [periplasm] | several | - | WP_039722701.1 or WP_039728180.1 or WP_039728973.1 or (WP_039724860.1 and WP_044150209.1) or (WP_039724860.1 and WP_063719378.1) or (WP_039724860.1 and WP_044150209.1 and WP_084607124.1) | -
INDOLEt2rpp: Indole transport via proton symport, reversible (periplasm) | H+ [periplasm] + Indole [periplasm] <-> H+ [cytosol] + Indole [cytosol] | several | - | - | -
LYSabcpp: L-lysine transport via ABC system (periplasm) | ATP [cytosol] + H2O [cytosol] + L-Lysine [periplasm] -> ADP [cytosol] + H+ [cytosol] + L-Lysine [cytosol] + Phosphate [cytosol] | several | 3.6.3.21 | (WP_044150305.1 and WP_044150329.1) or (WP_039723699.1 and WP_039724161.1 and WP_039724162.1 and WP_052287834.1) | -
LYSt3pp: L-lysine transport out via proton antiport (cytoplasm to periplasm) | L-Lysine [cytosol] + H+ [periplasm] -> H+ [cytosol] + L-Lysine [periplasm] | several | - | WP_039723220.1 | -
THRt2pp: L-threonine efflux transport via proton antiport (periplasm) | L-Threonine [cytosol] + H+ [periplasm] -> H+ [cytosol] + L-Threonine [periplasm] | several | - | WP_044151559.1 | -
THRt2rpp: L-threonine reversible transport via proton symport (periplasm) | H+ [periplasm] + L-Threonine [periplasm] <-> H+ [cytosol] + L-Threonine [cytosol] | several | - | - | -

Genes: WP_039722544.1, WP_039726259.1, WP_052288701.1, WP_039723789.1, WP_039725326.1, WP_039725887.1, WP_039728239.1, WP_044151077.1, WP_052287988.1, WP_044150305.1, WP_044150329.1, WP_039724879.1, WP_039728974.1, WP_044151408.1, WP_084607266.1, WP_044151293.1, WP_039723220.1, WP_044151022.1, WP_039725297.1, WP_039725298.1, WP_084607176.1, WP_039727810.1, WP_039728473.1, WP_039726223.1, WP_039729643.1, WP_084607018.1, WP_084607055.1, WP_044150856.1, WP_044151585.1, WP_039727876.1, WP_039730093.1, WP_044151249.1, WP_039723704.1, WP_039724574.1, WP_052287833.1, WP_039724356.1, WP_044150260.1, WP_072041395.1, WP_039724128.1, WP_039725196.1, WP_039727878.1, WP_039727889.1, WP_039725449.1, WP_039725450.1, WP_084606998.1, WP_063776108.1, WP_039726678.1, WP_039723790.1, WP_039728241.1, WP_039729481.1, WP_072041350.1, WP_052287864.1, WP_039726519.1, WP_039728689.1, WP_039723530.1, WP_039722701.1, WP_039728180.1, WP_039728973.1, WP_039724860.1, WP_044150209.1, WP_063719378.1, WP_084607124.1, WP_039727465.1, WP_044151413.1, WP_044151592.1, WP_039723699.1, WP_039724161.1, WP_039724162.1, WP_052287834.1, WP_039727717.1, WP_039727123.1, WP_039727125.1, WP_039727126.1, WP_039726758.1, WP_039727338.1, WP_084607249.1, WP_039722649.1, WP_039722650.1, WP_039723102.1, WP_039724224.1, WP_072041241.1, WP_039722817.1, WP_039723409.1, WP_039723411.1, WP_044147037.1, WP_039723412.1, WP_039724796.1, WP_039723762.1, WP_039728020.1, WP_052287979.1, WP_052288045.1, WP_039728017.1, WP_039728019.1, WP_044151317.1, WP_063776150.1, WP_044151559.1